Amino acid metabolism > biosynthesis > glutamate family > glutamate-derived amino acids > ornithine > N2-acetylornithine:glutamate acetyltransferase
Panicum hallii, MapMan bin assignment (PLAZA 5.0)

Identifier: 4.1.1.1.1.5
Parent bin: Amino acid metabolism > biosynthesis > glutamate family > glutamate-derived amino acids > ornithine

Genes assigned to this bin (1):
- Pahal.9G511200
